A KEGG organism pathway
Organism: Pseudooceanicola algae (Prokaryotes > Bacteria > Alphaproteobacteria > Pseudooceanicola)
Genes are placed on KEGG's reference pathway by orthology. The organism may not use every step.

[Reaction sequence 1 (genes listed for only part of it)]
1. L-Glutamate => 4-Aminobutanoate. Reaction R00261. No gene is listed for this step.
2. 4-Aminobutanoate <=> Succinate semialdehyde. 4-Aminobutanoate + Pyruvate <=> Succinate semialdehyde + L-Alanine (R10178, EC 2.6.1.96). Catalysed by 4-aminobutyrate---pyruvate transaminase: spuC_1 (PSAL_000240).
3. Succinate semialdehyde => Succinate. Succinate semialdehyde + NAD+ + H2O <=> Succinate + NADH + H+ (R00713, EC 1.2.1.16). Catalysed by succinate-semialdehyde dehydrogenase / glutarate-semialdehyde dehydrogenase: davD (PSAL_024770), sad (PSAL_037580). Alternatively: Succinate semialdehyde + NADP+ + H2O <=> Succinate + NADPH + H+ (R00714, EC 1.2.1.16, 1.2.1.79). Catalysed by succinate-semialdehyde dehydrogenase / glutarate-semialdehyde dehydrogenase: davD, sad.

[Further reactions]
- L-Glutamate <=> Ammonia + 2-Oxoglutarate. L-Glutamate + NAD+ + H2O <=> 2-Oxoglutarate + Ammonia + NADH + H+ (R00243, EC 1.4.1.3). Catalysed by glutamate dehydrogenase (NAD(P)+): gdhA (PSAL_004020).
- L-Glutamate <=> Ammonia + 2-Oxoglutarate. L-Glutamate + NADP+ + H2O <=> 2-Oxoglutarate + Ammonia + NADPH + H+ (R00248, EC 1.4.1.13, 1.4.1.3). Catalysed by glutamate dehydrogenase (NAD(P)+): gdhA; glutamate synthase (NADPH) large chain: gltB (PSAL_028220); glutamate synthase (NADPH) small chain: gltD (PSAL_028210).
- L-Glutamine + 2-Oxoglutarate => L-Glutamate. 2 L-Glutamate + NADP+ <=> L-Glutamine + 2-Oxoglutarate + NADPH + H+ (R00114, EC 1.4.1.13). Catalysed by glutamate synthase (NADPH) large chain: gltB; glutamate synthase (NADPH) small chain: gltD.
- L-Glutamate => L-Glutamine. ATP + L-Glutamate + Ammonia <=> ADP + Orthophosphate + L-Glutamine (R00253, EC 6.3.1.2). Catalysed by glutamine synthetase: glnA (PSAL_011850), puuA_1 (PSAL_013850), puuA_2 (PSAL_013870), ipuC (PSAL_034130), atdA1 (PSAL_037230).
- L-Glutamine => Ammonia + L-Glutamate. L-Glutamine + H2O <=> L-Glutamate + Ammonia (R00256, EC 3.5.1.2, 6.3.5.5). Catalysed by carbamoyl-phosphate synthase large subunit: carB (PSAL_000590); carbamoyl-phosphate synthase small subunit: carA (PSAL_002820); phosphoribosylformylglycinamidine synthase subunit PurQ / glutaminase: purQ (PSAL_009040).
- L-Glutamine => Carbamoyl phosphate. 2 ATP + L-Glutamine + HCO3- + H2O <=> 2 ADP + Orthophosphate + L-Glutamate + Carbamoyl phosphate (R00575, EC 6.3.5.5). Catalysed by carbamoyl-phosphate synthase large subunit: carB; carbamoyl-phosphate synthase small subunit: carA.
- L-Glutamine => D-Glucosamine 6-phosphate. L-Glutamine + D-Fructose 6-phosphate <=> L-Glutamate + D-Glucosamine 6-phosphate (R00768, EC 2.6.1.16). Catalysed by glutamine---fructose-6-phosphate transaminase (isomerizing): nodM (PSAL_004770).
- L-Glutamine => 5-Phosphoribosylamine. 5-Phosphoribosylamine + Diphosphate + L-Glutamate <=> L-Glutamine + 5-Phospho-alpha-D-ribose 1-diphosphate + H2O (R01072, EC 2.4.2.14). Catalysed by amidophosphoribosyltransferase: purF (PSAL_005250).
- (S)-1-Pyrroline-5-carboxylate <=> L-Glutamate. (S)-1-Pyrroline-5-carboxylate + NAD+ + 2 H2O <=> L-Glutamate + NADH + H+ (R00707, EC 1.2.1.88). Catalysed by RHH-type transcriptional regulator, proline utilization regulon repressor / proline dehydrogenase / delta 1-pyrroline-5-carboxylate dehydrogenase: putA (PSAL_027560).
- (S)-1-Pyrroline-5-carboxylate <=> L-Glutamate. (S)-1-Pyrroline-5-carboxylate + NADP+ + 2 H2O <=> L-Glutamate + NADPH + H+ (R00708, EC 1.2.1.88). Catalysed by RHH-type transcriptional regulator, proline utilization regulon repressor / proline dehydrogenase / delta 1-pyrroline-5-carboxylate dehydrogenase: putA.
- L-Alanine => Pyruvate. L-Alanine + Glyoxylate <=> Pyruvate + Glycine (R00369, EC 2.6.1.44). Catalysed by alanine-glyoxylate transaminase / serine-glyoxylate transaminase / serine-pyruvate transaminase: sgaA (PSAL_002240).
- L-Aspartate <=> Oxaloacetate. L-Aspartate + 2-Oxoglutarate <=> Oxaloacetate + L-Glutamate (R00355, EC 2.6.1.1). Catalysed by aspartate aminotransferase: PSAL_000960; aspartate aminotransferase: tyrB (PSAL_030050).
- L-Asparagine => L-Aspartate. L-Asparagine + H2O <=> L-Aspartate + Ammonia (R00485, EC 3.5.1.1). Catalysed by L-asparaginase / beta-aspartyl-peptidase: iaaA (PSAL_017680).
- L-Aspartate => N6-(1,2-Dicarboxyethyl)-AMP. GTP + IMP + L-Aspartate <=> GDP + Orthophosphate + N6-(1,2-Dicarboxyethyl)-AMP (R01135, EC 6.3.4.4). Catalysed by adenylosuccinate synthase: purA (PSAL_013690).
- N6-(1,2-Dicarboxyethyl)-AMP => Fumarate. N6-(1,2-Dicarboxyethyl)-AMP <=> Fumarate + AMP (R01083, EC 4.3.2.2). Catalysed by adenylosuccinate lyase: purB (PSAL_011890).
- L-Aspartate => N-Carbamoyl-L-aspartate. Carbamoyl phosphate + L-Aspartate <=> Orthophosphate + N-Carbamoyl-L-aspartate (R01397, EC 2.1.3.2). Catalysed by aspartate carbamoyltransferase catalytic subunit: pyrB (PSAL_019600).
- L-Aspartate => N-(L-Arginino)succinate. ATP + L-Citrulline + L-Aspartate <=> AMP + Diphosphate + N-(L-Arginino)succinate (R01954, EC 6.3.4.5). Catalysed by argininosuccinate synthase: argG (PSAL_027110).
- N-(L-Arginino)succinate => Fumarate. N-(L-Arginino)succinate <=> Fumarate + L-Arginine (R01086, EC 4.3.2.1). Catalysed by argininosuccinate lyase: argH (PSAL_019270).

The pathway described above: Alanine, aspartate and glutamate metabolism - Pseudooceanicola algae
KEGG pathway palw00250
Class: Metabolism > Amino acid metabolism
